One subsystem of EMBL GEMs Quasibacillus thermotolerans SGZ 8, a genome-scale metabolic model of Quasibacillus thermotolerans SGZ 8: 6 reactions and 9 genes.
The model file names no subsystems; reactions are grouped by the subsystem or pathway that their identifiers have in BiGG, VMH, KEGG or MetaCyc, so a group may be only a fragment of its pathway.

1. Methylglyoxal synthase, EC 4.2.3.3
   Dihydroxyacetone phosphate => Methylglyoxal + Phosphate  (cytosol)
   Genes: WP_039236623.1 or WP_039237780.1 (can also be spontaneous)

2. Aldose reductase (methylglyoxal), EC 1.1.1.-
   H+ + Methylglyoxal + NADPH => Acetol + NADP+  (cytosol)
   Genes: WP_039236430.1

3. D-Lactaldehyde:NAD+ 1-oxidoreductase, EC 1.1.1.79
   H+ + Methylglyoxal + NADH => D-Lactaldehyde + NAD+  (cytosol)
   Genes: WP_039235342.1

4. Lacaldehyde reductase (R-propane-1,2-diol forming), EC 1.1.1.77
   H+ + D-Lactaldehyde + NADH <=> (R)-Propane-1,2-diol + NAD+  (cytosol)

5. Lactoylglutathione lyase, EC 4.4.1.5
   Reduced glutathione + Methylglyoxal => (R)-S-Lactoylglutathione  (cytosol)
   Genes: WP_039230389.1

6. Hydroxyacylglutathione hydrolase, EC 3.1.2.6
   H2O + (R)-S-Lactoylglutathione => Reduced glutathione + H+ + D-Lactate  (cytosol)
   Genes: WP_039230844.1 or WP_039230948.1 or WP_039233803.1 or WP_039236046.1

Subsystem: Methylglyoxal Metabolism